Organism: Panagrellus redivivus. Proteins placed by automatic annotation (unreviewed entries).

Member: protein xylosyltransferase (EC 2.4.2.26). Genes: A0A7E4W4J2
  L-seryl-[protein] + UDP-alpha-D-xylose = 3-O-(beta-D-xylosyl)-L-seryl-[protein] + UDP + H(+) [RHEA:50192]
Other members. Genes: A0A7E4ZZH6

Pathway: heparan sulfate biosynthesis (glycan metabolism) in Panagrellus redivivus.
